MapMan bin: Chromatin organisation > nucleosome remodeling > SWI/SNF chromatin remodeling complexes > core modules > component SWI3
Species: Musa acuminata
Database: MapMan bin assignment (PLAZA 5.0)
Identifier: 12.4.1.1.2
Parent bin: Chromatin organisation > nucleosome remodeling > SWI/SNF chromatin remodeling complexes > core modules

Genes assigned to this bin (6):
Ma06_g27190 Ma03_g16760 Ma07_g28320 Ma08_g30600 Ma09_g15620 Ma03_g31710
